# Taurine and hypotaurine metabolism - Shewanella maritima
KEGG pathway smai00430
Organism: Shewanella maritima (Prokaryotes > Bacteria > other Gammaproteobacteria > Shewanella)
Projected from a reference pathway through KEGG orthologs, so not all of it need apply to this organism.
Class: Metabolism > Metabolism of other amino acids

## Phosphate acetyltransferase-acetate kinase pathway, acetyl-CoA => acetate (module M00579, complete in this genome)
(1) Acetyl-CoA <=> Acetyl phosphate. Acetyl-CoA + Orthophosphate <=> CoA + Acetyl phosphate (R00230, EC 2.3.1.8). Catalysed by phosphate acetyltransferase: EXU30_18010.
(2) Acetyl phosphate <=> Acetate. ATP + Acetate <=> ADP + Acetyl phosphate (R00315, EC 2.7.2.1). Catalysed by acetate kinase: EXU30_18015.

## Further reactions
  L-Glutamate => 2-Oxoglutarate. L-Glutamate + NAD+ + H2O <=> 2-Oxoglutarate + Ammonia + NADH + H+ (R00243, EC 1.4.1.2). Catalysed by glutamate dehydrogenase: EXU30_19330.
  Taurine => 5-L-Glutamyl-taurine. (5-L-Glutamyl)-peptide + Taurine <=> Peptide + 5-L-Glutamyl-taurine (R01687, EC 2.3.2.2). Catalysed by gamma-glutamyltranspeptidase / glutathione hydrolase: ggt (EXU30_18630).
  L-Alanine <=> Pyruvate. L-Alanine + NAD+ + H2O <=> Pyruvate + Ammonia + NADH + H+ (R00396, EC 1.4.1.1). Catalysed by alanine dehydrogenase: ald (EXU30_00940).

## Modules complete in this genome
  Phosphate acetyltransferase-acetate kinase pathway, acetyl-CoA => acetate (M00579)
